Styrene degradation - Mycobacterium lacus
KEGG pathway mlj00643
Organism: Mycobacterium lacus (Prokaryotes > Bacteria > Actinomycetota > Mycobacterium)
Genes are placed on KEGG's reference pathway by orthology. The organism may not use every step.
Only part of this genome's gene assignments is listed here.
Class: Metabolism > Xenobiotics biodegradation and metabolism

## Reactions
Acrylamide => Acrylic acid. Acrylic acid + Ammonia <=> Acrylamide + H2O (R05551, EC 3.5.1.4). Catalysed by amidase: MLAC_01930, amiB2 (MLAC_08920), amiA2 (MLAC_24300), amiC (MLAC_28170), MLAC_35820.
2-Phenylacetamide => Phenylacetic acid. 2-Phenylacetamide + H2O <=> Phenylacetic acid + Ammonia (R02540, EC 3.5.1.4). Catalysed by amidase: MLAC_01930, amiB2, amiA2, amiC, MLAC_35820.
